Chloroalkane and chloroalkene degradation - Levilactobacillus suantsaii
KEGG pathway lsua00625
Organism: Levilactobacillus suantsaii (Prokaryotes > Bacteria > Bacilli > Levilactobacillus)
Genes are placed on KEGG's reference pathway by orthology. The organism may not use every step.
Only part of this genome's gene assignments is listed here.
Class: Metabolism > Xenobiotics biodegradation and metabolism

Reactions:
* trans-3-Chloro-2-propene-1-ol => trans-3-Chloroallyl aldehyde. trans-3-Chloro-2-propene-1-ol + NAD+ <=> trans-3-Chloroallyl aldehyde + NADH + H+ (R05233, EC 1.1.1.1). Catalysed by acetaldehyde dehydrogenase / alcohol dehydrogenase: adhE (H3M12_02205); alcohol dehydrogenase, propanol-preferring: H3M12_01600, adhP (H3M12_10160).
* cis-3-Chloro-2-propene-1-ol => cis-3-Chloroallyl aldehyde. cis-3-Chloro-2-propene-1-ol + NAD+ <=> cis-3-Chloroallyl aldehyde + NADH + H+ (R05234, EC 1.1.1.1). Catalysed by acetaldehyde dehydrogenase / alcohol dehydrogenase: adhE; alcohol dehydrogenase, propanol-preferring: H3M12_01600, adhP.
